Thiamine diphosphate biosynthesis in Catenovulum agarivorans DS-2

Class: Cofactor biosynthesis. Proteins placed by automatic annotation (unreviewed entries).

Sub-pathway: thiamine phosphate from 4-amino-2-methyl-5-diphosphomethylpyrimidine and 4-methyl-5-(2-phosphoethyl)-thiazole
Step 1 of 1: thiamine phosphate synthase (EC 2.5.1.3). Genes: thiE (DS2_18698, W7Q873)
  2-[(2R,5Z)-2-carboxy-4-methylthiazol-5(2H)-ylidene]ethyl phosphate + 4-amino-2-methyl-5-(diphosphooxymethyl)pyrimidine + 2 H(+) = thiamine phosphate + CO2 + diphosphate [RHEA:47844]
  2-(2-carboxy-4-methylthiazol-5-yl)ethyl phosphate + 4-amino-2-methyl-5-(diphosphooxymethyl)pyrimidine + 2 H(+) = thiamine phosphate + CO2 + diphosphate [RHEA:47848]
  4-methyl-5-(2-phosphooxyethyl)-thiazole + 4-amino-2-methyl-5-(diphosphooxymethyl)pyrimidine + H(+) = thiamine phosphate + diphosphate [RHEA:22328]

Sub-pathway: thiamine diphosphate from thiamine phosphate
Step 1 of 1: thiamine-phosphate kinase (EC 2.7.4.16). Genes: thiL (DS2_07011, W7QFW2)
  thiamine phosphate + ATP = thiamine diphosphate + ADP [RHEA:15913]

Not placed at a step:
Member: tRNA uracil 4-sulfurtransferase (EC 2.8.1.4). Genes: thiI (DS2_04290, W7QU50)
  [ThiI sulfur-carrier protein]-S-sulfanyl-L-cysteine + a uridine in tRNA + 2 reduced [2Fe-2S]-[ferredoxin] + ATP + H(+) = [ThiI sulfur-carrier protein]-L-cysteine + a 4-thiouridine in tRNA + 2 oxidized [2Fe-2S]-[ferredoxin] + AMP + diphosphate [RHEA:24176]
  [ThiS sulfur-carrier protein]-C-terminal Gly-Gly-AMP + S-sulfanyl-L-cysteinyl-[cysteine desulfurase] + AH2 = [ThiS sulfur-carrier protein]-C-terminal-Gly-aminoethanethioate + L-cysteinyl-[cysteine desulfurase] + A + AMP + 2 H(+) [RHEA:43340]
Member: phosphomethylpyrimidine synthase (EC 4.1.99.17). Genes: thiC (DS2_12578, W7QNM0)
  5-amino-1-(5-phospho-beta-D-ribosyl)imidazole + S-adenosyl-L-methionine = 4-amino-2-methyl-5-(phosphooxymethyl)pyrimidine + CO + 5'-deoxyadenosine + formate + L-methionine + 3 H(+) [RHEA:24840]
Member: thiazole synthase (EC 2.8.1.10). Genes: thiG (DS2_17913, W7QHB1), thiG (DS2_18693, W7QRZ3)
  [ThiS sulfur-carrier protein]-C-terminal-Gly-aminoethanethioate + 2-iminoacetate + 1-deoxy-D-xylulose 5-phosphate = [ThiS sulfur-carrier protein]-C-terminal Gly-Gly + 2-[(2R,5Z)-2-carboxy-4-methylthiazol-5(2H)-ylidene]ethyl phosphate + 2 H2O + H(+) [RHEA:26297]
